S-adenosyl-L-methionine biosynthesis in Roseovarius mucosus

Class: Amino-acid biosynthesis. Proteins placed by automatic annotation (unreviewed entries).

Sub-pathway: S-adenosyl-L-methionine from L-methionine
Step 1 of 1: methionine adenosyltransferase (EC 2.5.1.6). Genes: metK (ROSMUCSMR3_00926, A0A1V0RKW0)
  L-methionine + ATP + H2O = S-adenosyl-L-methionine + phosphate + diphosphate [RHEA:21080]
